Organism: Oryza alta
Source: MapMan bin assignment (PLAZA 5.0)

Genes assigned to this bin (2):
- GWHGAZTO043742
- GWHGAZTO091257

MapMan bin: Protein homeostasis > ubiquitin-proteasome system > ubiquitin-fold protein conjugation > URM conjugation > ubiquitin-fold protein (URM1)
Identifier: 19.2.2.7.1
Parent bin: Protein homeostasis > ubiquitin-proteasome system > ubiquitin-fold protein conjugation > URM conjugation
